Pathway: Phenylalanine, tyrosine and tryptophan biosynthesis - Streptomyces flavofungini
KEGG pathway sfp00400
Organism: Streptomyces flavofungini (Prokaryotes > Bacteria > Actinomycetota > Streptomyces)
The steps and any description are KEGG's general ones. This genome's genes are matched to them by orthology.
Class: Metabolism > Amino acid metabolism

Shikimate pathway, phosphoenolpyruvate + erythrose-4P => chorismate (module M00022, partly present):
Step 1: Phosphoenolpyruvate + D-Erythrose 4-phosphate => 2-Dehydro-3-deoxy-D-arabino-heptonate 7-phosphate. Phosphoenolpyruvate + D-Erythrose 4-phosphate + H2O <=> 2-Dehydro-3-deoxy-D-arabino-heptonate 7-phosphate + Orthophosphate (R01826, EC 2.5.1.54). Catalysed by 3-deoxy-7-phosphoheptulonate synthase: QUY26_29545; 3-deoxy-7-phosphoheptulonate synthase: aroF (QUY26_05120).
Step 2: 2-Dehydro-3-deoxy-D-arabino-heptonate 7-phosphate => 3-Dehydroquinate. 2-Dehydro-3-deoxy-D-arabino-heptonate 7-phosphate <=> 3-Dehydroquinate + Orthophosphate (R03083, EC 4.2.3.4). Catalysed by 3-dehydroquinate synthase: aroB (QUY26_33650).
Step 3: 3-Dehydroquinate <=> 3-Dehydroshikimate. 3-Dehydroquinate <=> 3-Dehydroshikimate + H2O (R03084, EC 4.2.1.10). Catalysed by 3-dehydroquinate dehydratase II: aroQ (QUY26_30530).
Step 4: 3-Dehydroshikimate <=> Shikimate. Reaction R02413. No gene is listed for this step.
Step 5: Shikimate => Shikimate 3-phosphate. ATP + Shikimate <=> ADP + Shikimate 3-phosphate (R02412, EC 2.7.1.71). Catalysed by shikimate kinase: QUY26_33645.
Step 6: Shikimate 3-phosphate <=> 5-O-(1-Carboxyvinyl)-3-phosphoshikimate. Phosphoenolpyruvate + Shikimate 3-phosphate <=> Orthophosphate + 5-O-(1-Carboxyvinyl)-3-phosphoshikimate (R03460, EC 2.5.1.19). Catalysed by 3-phosphoshikimate 1-carboxyvinyltransferase: aroA (QUY26_12550), aroA (QUY26_37260).
Step 7: 5-O-(1-Carboxyvinyl)-3-phosphoshikimate => Chorismate. 5-O-(1-Carboxyvinyl)-3-phosphoshikimate <=> Chorismate + Orthophosphate (R01714, EC 4.2.3.5). Catalysed by chorismate synthase: aroC (QUY26_33640).

Tryptophan biosynthesis, chorismate => tryptophan (module M00023, partly present):
Step 1: Chorismate => Anthranilate. Chorismate + Ammonia <=> Anthranilate + Pyruvate + H2O (R00985, EC 4.1.3.27). Catalysed by anthranilate synthase component I: QUY26_29940. Alternatively: Chorismate + L-Glutamine <=> Anthranilate + Pyruvate + L-Glutamate (R00986, EC 4.1.3.27). Catalysed by anthranilate synthase component I: QUY26_29940.
Step 2: Anthranilate <=> N-(5-Phospho-D-ribosyl)anthranilate. N-(5-Phospho-D-ribosyl)anthranilate + Diphosphate <=> Anthranilate + 5-Phospho-alpha-D-ribose 1-diphosphate (R01073, EC 2.4.2.18). Catalysed by anthranilate phosphoribosyltransferase: trpD (QUY26_29380).
Step 3: N-(5-Phospho-D-ribosyl)anthranilate <=> 1-(2-Carboxyphenylamino)-1-deoxy-D-ribulose 5-phosphate (R03509, EC 5.3.1.24). Catalysed by phosphoribosyl isomerase A: priA (QUY26_29900).
Step 4: 1-(2-Carboxyphenylamino)-1-deoxy-D-ribulose 5-phosphate <=> Indoleglycerol phosphate. 1-(2-Carboxyphenylamino)-1-deoxy-D-ribulose 5-phosphate <=> Indoleglycerol phosphate + CO2 + H2O (R03508, EC 4.1.1.48). Catalysed by indole-3-glycerol phosphate synthase: trpC (QUY26_29960).
Step 5: Indoleglycerol phosphate <=> L-Tryptophan. L-Serine + Indoleglycerol phosphate <=> L-Tryptophan + D-Glyceraldehyde 3-phosphate + H2O (R02722, EC 4.2.1.20). Catalysed by tryptophan synthase alpha chain: trpA (QUY26_29970); tryptophan synthase beta chain: trpB (QUY26_29965).

Phenylalanine biosynthesis, chorismate => phenylpyruvate => phenylalanine (module M00024, partly present):
Step 1: Chorismate <=> Prephenate (R01715, EC 5.4.99.5). Catalysed by chorismate mutase: QUY26_30130; chorismate mutase: QUY26_15050, QUY26_36920; chorismate mutase: aroH (QUY26_31705).
Step 2: Prephenate => Phenylpyruvate. Prephenate <=> Phenylpyruvate + H2O + CO2 (R01373, EC 4.2.1.51, 4.2.1.91). Catalysed by cyclohexadienyl dehydratase: QUY26_01820; prephenate dehydratase: pheA (QUY26_19990).
Step 3: Phenylpyruvate <=> L-Phenylalanine. L-Phenylalanine + 2-Oxoglutarate <=> Phenylpyruvate + L-Glutamate (R00694, EC 2.6.1.1, 2.6.1.9). Catalysed by aspartate aminotransferase: QUY26_15555; histidinol-phosphate aminotransferase: QUY26_00785, hisC (QUY26_19890), QUY26_29880, cobC (QUY26_31065).

Tyrosine biosynthesis, chorismate => HPP => tyrosine (module M00025, partly present):
Step 1: Chorismate <=> Prephenate. Reaction R01715 (QUY26_30130, QUY26_15050, QUY26_36920, aroH), as in step 1 of module M00024.
Step 2: Prephenate <=> 3-(4-Hydroxyphenyl)pyruvate. Prephenate + NAD+ <=> 3-(4-Hydroxyphenyl)pyruvate + CO2 + NADH + H+ (R01728, EC 1.3.1.12). Catalysed by prephenate dehydrogenase: QUY26_31710.
Step 3: 3-(4-Hydroxyphenyl)pyruvate <=> L-Tyrosine. L-Tyrosine + 2-Oxoglutarate <=> 3-(4-Hydroxyphenyl)pyruvate + L-Glutamate (R00734, EC 2.6.1.1, 2.6.1.9). Catalysed by aspartate aminotransferase: QUY26_15555; histidinol-phosphate aminotransferase: QUY26_00785, hisC, QUY26_29880, cobC.

Further reactions:
- L-Arogenate => L-Phenylalanine. L-Arogenate <=> L-Phenylalanine + H2O + CO2 (R00691, EC 4.2.1.51, 4.2.1.91). Catalysed by cyclohexadienyl dehydratase: QUY26_01820; prephenate dehydratase: pheA.
- Indoleglycerol phosphate <=> Indole. Indoleglycerol phosphate <=> Indole + D-Glyceraldehyde 3-phosphate (R02340, EC 4.2.1.20). Catalysed by tryptophan synthase alpha chain: trpA; tryptophan synthase beta chain: trpB.
- Indole => L-Tryptophan. L-Serine + Indole <=> L-Tryptophan + H2O (R00674, EC 4.2.1.20). Catalysed by tryptophan synthase alpha chain: trpA; tryptophan synthase beta chain: trpB.
